Organism: Quercus lobata
Source: MapMan bin assignment (PLAZA 5.0)

Genes assigned to this bin (3):
- QL06p038381
- QL02p053039
- LOC115970747 (protein CROWDED NUCLEI 3-like)

MapMan bin: Cytoskeleton organisation > nuclear dynamics > nuclear shape determination > lamin-like protein (CRWN)
Identifier: 20.4.3.1
Parent bin: Cytoskeleton organisation > nuclear dynamics > nuclear shape determination
